A KEGG organism pathway
Organism: Capra hircus (goat) (Eukaryotes > Animals > Mammals > Artiodactyla)
Projected from a reference pathway through KEGG orthologs, so not all of it need apply to this organism.

[Interactions and regulation (reference wiring, genes placed by orthology)]
  GHRH activates GHRHR.
  GHRHR activates 102188874 [GNAS]/108633189 [GNAS].
  102188874 [GNAS]/108633189 [GNAS] activates ADCY1 group (ADCY1, ADCY2, ADCY3, ADCY4, ADCY5, ADCY6, ADCY7, ADCY8, ADCY9, ADCY10, 102188365 [ADCY10]).
  ADCY1 group activates 3',5'-Cyclic AMP.
  3',5'-Cyclic AMP activates PRKACB/PRKACA.
  PRKACB/PRKACA activates CREB1 group (CREB1, ATF2, ATF4, CREB3L2, CREB3L3, CREB3, CREB3L4, CREB3L1, CREB5, ATF6B) by phosphorylation.
  PRKACB/PRKACA indirectly activates CACNA1S group (CACNA1S, CACNA1C, CACNA1D, CACNA1F).
  CREB1 group induces expression of POU1F1 and FOS.
  FOS induces expression of GH1/108638229 [GH].
  POU1F1 induces expression of GH1/108638229 [GH].
  SST activates SSTR1 group (SSTR1, SSTR2, SSTR3, SSTR5).
  SSTR1 group activates GNAI2/GNAI1/GNAI3.
  GNAI2/GNAI1/GNAI3 inhibits ADCY1 group.
  GHRL activates GHSR.
  GHSR activates GNA11/102189950 [GNAQ].
  GHSR binds MRAP2.
  GNA11/102189950 [GNAQ] activates PLCB2 group (PLCB2, PLCB4, PLCB1, PLCB3).
  PLCB2 group activates Diacylglycerol and D-myo-Inositol 1,4,5-trisphosphate.
  Diacylglycerol activates PRKCA/PRKCB/PRKCG.
  D-myo-Inositol 1,4,5-trisphosphate activates ITPR1/ITPR2/ITPR3.
  Calcium cation activates PRKCA/PRKCB/PRKCG.
  PRKCA/PRKCB/PRKCG activates CACNA1S group.
  GH1/108638229 [GH] activates GHR.
  GHR activates JAK2.
  JAK2 activates PLCG1/PLCG2, SHC1 group (SHC1, SHC2, SHC3, SHC4), STAT1 group (STAT1, STAT3, STAT5B, 102185866 [STAT5A]), IRS1/IRS2/IRS4 and PTK2.
  PLCG1/PLCG2 activates Diacylglycerol and D-myo-Inositol 1,4,5-trisphosphate.
  SHC1 group activates GRB2.
  GRB2 activates SOS2/SOS1.
  SOS2/SOS1 activates HRAS/KRAS/NRAS.
  HRAS/KRAS/NRAS activates RAF1.
  RAF1 activates MAP2K1/MAP2K2 by phosphorylation.
  MAP2K1/MAP2K2 activates MAPK1/MAPK3 by phosphorylation.
  MAPK1/MAPK3 induces expression of IGF1, JUNB, SOCS1/SOCS2/SOCS3, IGFALS, FOS and IGFBP3.
  IRS1/IRS2/IRS4 activates PIK3R2 group (PIK3R2, PIK3R3, PIK3R1, PIK3CA, PIK3CD, PIK3CB).
  PIK3R2 group activates AKT1/AKT3/AKT2.
  AKT1/AKT3/AKT2 inhibits GSK3B.
  AKT1/AKT3/AKT2 indirectly activates MTOR.
  MTOR induces expression of IGF1, JUNB, SOCS1/SOCS2/SOCS3, IGFALS, FOS and IGFBP3.
  GSK3B represses expression of IGF1, JUNB, SOCS1/SOCS2/SOCS3, IGFALS, FOS and IGFBP3.
  STAT1 group induces expression of IGF1, JUNB, SOCS1/SOCS2/SOCS3, IGFALS, FOS and IGFBP3.
  PTK2 activates BCAR1 and CRK/CRKL.
  CRK/CRKL activates MAP3K1.
  MAP3K1 activates MAP2K3/MAP2K4/MAP2K6 by phosphorylation.
  MAP2K3/MAP2K4/MAP2K6 activates MAPK8/MAPK9/MAPK10 and MAPK13 group (MAPK13, MAPK12, MAPK11, MAPK14) by phosphorylation.
  BCAR1 activates MAP3K1.

[Genes]
  PIK3CA (102168391): phosphatidylinositol 4,5-bisphosphate 3-kinase catalytic subunit alpha isoform [K00922; EC 2.7.1.153]
  PIK3CD (102177551): phosphatidylinositol 4,5-bisphosphate 3-kinase catalytic subunit delta isoform isoform X1 [K00922; EC 2.7.1.153]
  PIK3CB (102185042): phosphatidylinositol 4,5-bisphosphate 3-kinase catalytic subunit beta isoform [K00922; EC 2.7.1.153]
  PLCG1 (102181878): 1-phosphatidylinositol 4,5-bisphosphate phosphodiesterase gamma-1 isoform X1 [K01116; EC 3.1.4.11]
  PIK3R2 (102170135): phosphatidylinositol 3-kinase regulatory subunit beta isoform X1 [K02649]
  PIK3R3 (102179343): phosphatidylinositol 3-kinase regulatory subunit gamma [K02649]
  PIK3R1 (102188710): phosphatidylinositol 3-kinase regulatory subunit alpha isoform X1 [K02649]
  PRKCA (102180890): protein kinase C alpha type [K02677; EC 2.7.11.13]
  HRAS (102186668): GTPase HRas isoform X1 [K02833]
  GSK3B (102176363): glycogen synthase kinase-3 beta isoform X1 [K03083; EC 2.7.11.26]
  SOS2 (102184154): son of sevenless homolog 2 [K03099]
  SOS1 (102185660): son of sevenless homolog 1 isoform X1 [K03099]
  SSTR1 (102172207): somatostatin receptor 1 [K04217]
  SSTR2 (102191372): somatostatin receptor 2 [K04218]
  SSTR3 (102179457): somatostatin receptor 3 [K04219]
  SSTR5 (102177021): somatostatin receptor 5 [K04221]
  GHSR (102173610): growth hormone secretagogue receptor [K04284]
  PRKACB (102168790): cAMP-dependent protein kinase catalytic subunit beta isoform X1 [K04345; EC 2.7.11.11]
  PRKACA (102173379): cAMP-dependent protein kinase catalytic subunit alpha [K04345; EC 2.7.11.11]
  GRB2 (102170356): growth factor receptor-bound protein 2 [K04364]
  RAF1 (108638619): RAF proto-oncogene serine/threonine-protein kinase [K04366; EC 2.7.11.1]
  MAP2K1 (102190520): dual specificity mitogen-activated protein kinase kinase 1 isoform X4 [K04368; EC 2.7.12.2]
  MAP2K2 (102175285): dual specificity mitogen-activated protein kinase kinase 2 [K04369; EC 2.7.12.2]
  MAPK1 (102186040): mitogen-activated protein kinase 1 [K04371; EC 2.7.11.24]
  MAPK3 (102188824): mitogen-activated protein kinase 3 [K04371; EC 2.7.11.24]
  ATF4 (102185072): cyclic AMP-dependent transcription factor ATF-4 [K04374]
  FOS (102171520): proto-oncogene c-Fos [K04379]
  MAP3K1 (102187530): mitogen-activated protein kinase kinase kinase 1 isoform X2 [K04416; EC 2.7.11.25]
  MAP2K4 (102175799): dual specificity mitogen-activated protein kinase kinase 4 isoform X1 [K04430; EC 2.7.12.2]
  MAP2K3 (102173967): dual specificity mitogen-activated protein kinase kinase 3 [K04432; EC 2.7.12.2]
  MAP2K6 (102169516): dual specificity mitogen-activated protein kinase kinase 6 isoform X1 [K04433; EC 2.7.12.2]
  CRK (102174330): adapter molecule crk isoform X1 [K04438]
  CRKL (102175206): crk-like protein [K04438]
  MAPK8 (100861087): mitogen-activated protein kinase 8 isoform X1 [K04440; EC 2.7.11.24]
  MAPK9 (102170408): mitogen-activated protein kinase 9 isoform X1 [K04440; EC 2.7.11.24]
  MAPK10 (102182774): mitogen-activated protein kinase 10 isoform X1 [K04440; EC 2.7.11.24]
  MAPK13 (100860996): mitogen-activated protein kinase 13 [K04441; EC 2.7.11.24]
  MAPK12 (102180926): mitogen-activated protein kinase 12 isoform X1 [K04441; EC 2.7.11.24]
  MAPK11 (102184510): mitogen-activated protein kinase 11 isoform X1 [K04441; EC 2.7.11.24]
  MAPK14 (102189174): mitogen-activated protein kinase 14 isoform X1 [K04441; EC 2.7.11.24]
  JAK2 (102180670): tyrosine-protein kinase JAK2 [K04447; EC 2.7.10.2]
  ATF2 (102180634): LOW QUALITY PROTEIN: cyclic AMP-dependent transcription factor ATF-2 [K04450]
  AKT1 (100860904): RAC-alpha serine/threonine-protein kinase [K04456; EC 2.7.11.1]
  AKT3 (102174051): RAC-gamma serine/threonine-protein kinase isoform X1 [K04456; EC 2.7.11.1]
  AKT2 (102187521): RAC-beta serine/threonine-protein kinase [K04456; EC 2.7.11.1]
  EP300 (102187383): histone acetyltransferase p300 isoform X1 [K04498; EC 2.3.1.48]
  CREBBP (102187824): CREB-binding protein [K04498; EC 2.3.1.48]
  GHRHR (102184221): growth hormone releasing hormone receptor [K04584]
  GNAI2 (100860765): guanine nucleotide-binding protein G(i) subunit alpha-2 [K04630]
  GNAI1 (102185804): guanine nucleotide-binding protein G(i) subunit alpha-1 [K04630]
  GNAI3 (108635583): guanine nucleotide-binding protein G(k) subunit alpha [K04630]
  102188874: guanine nucleotide-binding protein G(s) subunit alpha [K04632]
  108633189: guanine nucleotide-binding protein G(s) subunit alpha [K04632]
  102189950: guanine nucleotide-binding protein G(q) subunit alpha [K04634]
  GNA11 (102177328): guanine nucleotide-binding protein subunit alpha-11 [K04635]
  STAT3 (102186154): signal transducer and activator of transcription 3 [K04692]
  SOCS1 (106503587): suppressor of cytokine signaling 1 [K04694]
  SOCS2 (102178979): suppressor of cytokine signaling 2 [K04695]
  SOCS3 (102187711): suppressor of cytokine signaling 3 [K04696]
  CACNA1C (100861292): voltage-dependent L-type calcium channel subunit alpha-1C isoform X1 [K04850]
  CACNA1D (102174706): voltage-dependent L-type calcium channel subunit alpha-1D [K04851]
  CACNA1F (102189746): voltage-dependent L-type calcium channel subunit alpha-1F isoform X1 [K04853]
  CACNA1S (102176151): voltage-dependent L-type calcium channel subunit alpha-1S [K04857]
  ITPR1 (102188092): inositol 1,4,5-trisphosphate receptor type 1 isoform X1 [K04958]
  ITPR2 (102170858): inositol 1,4,5-trisphosphate receptor type 2 [K04959]
  ITPR3 (102184768): inositol 1,4,5-trisphosphate receptor type 3 [K04960]
  GHR (100860790): growth hormone receptor precursor [K05080]
  SST (102170466): somatostatin [K05237]
  GHRL (100861189): ghrelin [K05254]
  GHRH (102181610): growth hormone-releasing hormone [K05260]
  GH1 (100861230): somatotropin precursor [K05438]
  108638229: growth hormone [K05438]
  IGF1 (100860838): insulin-like growth factor I precursor [K05459]
  PTK2 (102177814): focal adhesion kinase 1 isoform X1 [K05725; EC 2.7.10.2]
  BCAR1 (102176451): breast cancer anti-estrogen resistance protein 1 isoform X1 [K05726]
  PLCB2 (102169966): 1-phosphatidylinositol 4,5-bisphosphate phosphodiesterase beta-2 isoform X1 [K05858; EC 3.1.4.11]
  PLCB4 (102180505): 1-phosphatidylinositol 4,5-bisphosphate phosphodiesterase beta-4 isoform X1 [K05858; EC 3.1.4.11]
  PLCB1 (102188148): 1-phosphatidylinositol 4,5-bisphosphate phosphodiesterase beta-1 isoform X1 [K05858; EC 3.1.4.11]
  PLCB3 (102189653): 1-phosphatidylinositol 4,5-bisphosphate phosphodiesterase beta-3 [K05858; EC 3.1.4.11]
  PLCG2 (102180337): 1-phosphatidylinositol 4,5-bisphosphate phosphodiesterase gamma-2 [K05859; EC 3.1.4.11]
  CREB1 (102186065): cyclic AMP-responsive element-binding protein 1 isoform X1 [K05870]
  SHC1 (102170926): SHC-transforming protein 1 isoform X1 [K06279]
  IRS2 (108637286): insulin receptor substrate 2 [K07187]
  MTOR (100860902): serine/threonine-protein kinase mTOR [K07203; EC 2.7.11.1]
  KRAS (102172519): GTPase KRas isoform X1 [K07827]
  NRAS (102187180): GTPase NRas [K07828]
  ADCY1 (102180724): adenylate cyclase type 1 isoform X1 [K08041; EC 4.6.1.1]
  ADCY2 (102171922): adenylate cyclase type 2 [K08042; EC 4.6.1.1]
  ADCY3 (102169019): adenylate cyclase type 3 [K08043; EC 4.6.1.1]
  ADCY4 (102185469): adenylate cyclase type 4 isoform X1 [K08044; EC 4.6.1.1]
  ADCY5 (102189798): adenylate cyclase type 5 [K08045; EC 4.6.1.1]
  ADCY6 (102169557): adenylate cyclase type 6 [K08046; EC 4.6.1.1]
  ADCY7 (102185858): adenylate cyclase type 7 isoform X1 [K08047; EC 4.6.1.1]
  ADCY8 (102184919): adenylate cyclase type 8 isoform X1 [K08048; EC 4.6.1.1]
  ADCY9 (102188104): adenylate cyclase type 9 [K08049; EC 4.6.1.1]
  JUNB (102181201): transcription factor jun-B [K09028]
  CREB5 (102190378): cyclic AMP-responsive element-binding protein 5 isoform X1 [K09047]
  CREB3L2 (102170199): cyclic AMP-responsive element-binding protein 3-like protein 2 [K09048]
  CREB3L3 (102174829): cyclic AMP-responsive element-binding protein 3-like protein 3 isoform X1 [K09048]
  CREB3 (102180221): cyclic AMP-responsive element-binding protein 3 isoform X1 [K09048]
  CREB3L4 (102183745): cyclic AMP-responsive element-binding protein 3-like protein 4 isoform X1 [K09048]
  CREB3L1 (102183893): cyclic AMP-responsive element-binding protein 3-like protein 1 [K09048]
  ATF6B (102171671): cyclic AMP-dependent transcription factor ATF-6 beta isoform X1 [K09049]
  POU1F1 (100860809): pituitary-specific positive transcription factor 1 [K09363]
  IGFBP3 (102174541): insulin-like growth factor-binding protein 3 precursor [K10138]
  STAT1 (102189170): signal transducer and activator of transcription 1-alpha/beta [K11220]
  102185866: signal transducer and activator of transcription 5A [K11223]
  STAT5B (102176415): signal transducer and activator of transcription 5B isoform X1 [K11224]
  ADCY10 (102173054): adenylate cyclase type 10 [K11265; EC 4.6.1.1]
  102188365: adenylate cyclase type 10 [K11265; EC 4.6.1.1]
  IRS1 (102184858): insulin receptor substrate 1 [K16172]
  IGFALS (108633905): insulin-like growth factor-binding protein complex acid labile subunit [K17256]
  IRS4 (102179643): insulin receptor substrate 4 [K17446]
  SHC2 (102169956): LOW QUALITY PROTEIN: SHC-transforming protein 2 [K17447]
  SHC3 (102189677): SHC-transforming protein 3 isoform X1 [K17448]
  SHC4 (102179773): SHC-transforming protein 4 isoform X1 [K17449]
  PRKCB (102172114): protein kinase C beta type isoform X2 [K19662; EC 2.7.11.13]
  PRKCG (102175984): protein kinase C gamma type [K19663; EC 2.7.11.13]
  MRAP2 (102184625): melanocortin-2 receptor accessory protein 2 [K25968]

Name of this pathway: Growth hormone synthesis, secretion and action - Capra hircus (goat)
KEGG pathway chx04935
Class: Organismal Systems > Endocrine system

Growth hormone (GH) is a peptide hormone secreted from the anterior pituitary and plays a critical role in cell growth, development, and metabolism throughout the body. GH secretion occurs episodically and is primarily under the control of two hypothalamic neuroendocrine hormones: GH-releasing hormone (GHRH), which stimulates GH secretion, and somatostatin, which inhibits GH secretion. GHRH interacts with a G protein-coupled receptor (GHRHR) in somatotroph cells to activate the cAMP signaling pathway, which leads to increased GH mRNA transcription and release. Once released into the circulation, GH binds to cell-surface GHR in target tissues such as liver, muscle, bone, and adipose tissue. Binding leads to activation of JAK2 that in turn triggers an array of signaling cascade including Raf-MEK-ERK, PI3K-Akt, and STAT5. ERK, Akt, and STAT5 all promote growth via the synthesis and secretion of IGF-1.
